MapMan bin: Multi-process regulation > phosphoinositide signalling > phosphoinositide homeostasis > phosphatidylinositol biosynthesis
Species: Solanum tuberosum
Database: MapMan bin assignment (Mercator4 v7, UniTato)
Identifier: 27.6.2.1
Parent bin: Multi-process regulation > phosphoinositide signalling > phosphoinositide homeostasis
Child terms with annotated genes: 27 > 6 > 2 > 1 > 1 (1); Multi-process regulation > phosphoinositide signalling > phosphoinositide homeostasis > phosphatidylinositol biosynthesis > regulatory phosphoinositide transfer protein *(SFH) (10); Multi-process regulation > phosphoinositide signalling > phosphoinositide homeostasis > phosphatidylinositol biosynthesis > lyso-phosphatidylinositol acyltransferase *(LPIAT) (1)

27 > 6 > 2 > 1 > 1 (1):
- Soltu.DM.08G002820

Multi-process regulation > phosphoinositide signalling > phosphoinositide homeostasis > phosphatidylinositol biosynthesis > regulatory phosphoinositide transfer protein *(SFH) (10):
Soltu.DM.01G049680 Soltu.DM.01G049690 Soltu.DM.04G035790 Soltu.DM.07G027920 Soltu.DM.08G024960 Soltu.DM.09G017900 Soltu.DM.10G000840 Soltu.DM.10G016110 Soltu.DM.10G016230 Soltu.DM.11G015510

Multi-process regulation > phosphoinositide signalling > phosphoinositide homeostasis > phosphatidylinositol biosynthesis > lyso-phosphatidylinositol acyltransferase *(LPIAT) (1):
- Soltu.DM.01G039430
